Adenosylcobalamin biosynthesis in Sphingobium scionense

Class: Cofactor biosynthesis. Proteins placed by automatic annotation (unreviewed entries).

Sub-pathway: cob(II)yrinate a,c-diamide from sirohydrochlorin (anaerobic route)
Step 10 of 10: cobyrinate a,c-diamide synthase (glutamine-hydrolyzing) (EC 6.3.5.11). Genes: cbiA (GGQ90_003825, A0A7W6LV81)
  cob(II)yrinate + 2 L-glutamine + 2 ATP + 2 H2O = cob(II)yrinate a,c diamide + 2 L-glutamate + 2 ADP + 2 phosphate + 2 H(+) [RHEA:26289]

Sub-pathway: adenosylcobalamin from cob(II)yrinate a,c-diamide
Step 2 of 7: corrinoid adenosyltransferase (EC 2.5.1.17). Genes: GGQ90_004603 (A0A7W6PY01)
  2 cob(II)yrinate a,c diamide + reduced [electron-transfer flavoprotein] + 2 ATP = 2 adenosylcob(III)yrinate a,c-diamide + 2 triphosphate + oxidized [electron-transfer flavoprotein] + 3 H(+) [RHEA:11528]
  2 cob(II)alamin + reduced [electron-transfer flavoprotein] + 2 ATP = 2 adenosylcob(III)alamin + 2 triphosphate + oxidized [electron-transfer flavoprotein] + 3 H(+) [RHEA:28671]
Step 2 of 7: corrinoid adenosyltransferase (EC 2.5.1.17). Genes: GGQ90_000352 (A0A7W6LLM6)
  2 cob(II)alamin + reduced [electron-transfer flavoprotein] + 2 ATP = 2 adenosylcob(III)alamin + 2 triphosphate + oxidized [electron-transfer flavoprotein] + 3 H(+) [RHEA:28671]
  2 cob(II)yrinate a,c diamide + reduced [electron-transfer flavoprotein] + 2 ATP = 2 adenosylcob(III)yrinate a,c-diamide + 2 triphosphate + oxidized [electron-transfer flavoprotein] + 3 H(+) [RHEA:11528]
Step 5 of 7: adenosylcobinamide-phosphate guanylyltransferase (EC 2.7.7.62); adenosylcobinamide kinase (EC 2.7.1.156). Genes: GGQ90_002821 (A0A7W6LTE2)
  adenosylcob(III)inamide phosphate + GTP + H(+) = adenosylcob(III)inamide-GDP + diphosphate [RHEA:22712]
  adenosylcob(III)inamide + ATP = adenosylcob(III)inamide phosphate + ADP + H(+) [RHEA:15769]
  adenosylcob(III)inamide + GTP = adenosylcob(III)inamide phosphate + GDP + H(+) [RHEA:15765]
Step 7 of 7: adenosylcobinamide-GDP ribazoletransferase (EC 2.7.8.26). Genes: cobS (GGQ90_002824, A0A7W6PWB8)
  alpha-ribazole 5'-phosphate + adenosylcob(III)inamide-GDP = adenosylcob(III)alamin 5'-phosphate + GMP + H(+) [RHEA:23560]
  alpha-ribazole + adenosylcob(III)inamide-GDP = adenosylcob(III)alamin + GMP + H(+) [RHEA:16049]

Not placed at a step:
Other members. Genes: cobQ (GGQ90_000891, A0A7W6LML9), GGQ90_003830 (A0A7W6LT38), GGQ90_003832 (A0A7W6LT80), GGQ90_003831 (A0A7W6LTT8), GGQ90_003828 (A0A7W6PX91), cobD (GGQ90_002822, A0A7W6PXA2), GGQ90_003826 (A0A7W6PY78), GGQ90_003829 (A0A7W6PYI8)
